Organism: Allosediminivita pacifica. Proteins placed by automatic annotation (unreviewed entries).

Sub-pathway: FAD from FMN
Step 1 of 1: FAD synthase (EC 2.7.7.2); riboflavin kinase (EC 2.7.1.26). Genes: C8N44_102138 (A0A2T6B7R3)
  FMN + ATP + H(+) = FAD + diphosphate [RHEA:17237]
  riboflavin + ATP = FMN + ADP + H(+) [RHEA:14357]

Pathway: FAD biosynthesis (cofactor biosynthesis) in Allosediminivita pacifica.
